Nicotine biosynthesis in Phtheirospermum japonicum

Class: Alkaloid biosynthesis. Proteins placed by automatic annotation (unreviewed entries).

Member: nicotinate-nucleotide diphosphorylase (carboxylating) (EC 2.4.2.19). Genes: PHJA_002600300 (A0A830D8K7)
  nicotinate beta-D-ribonucleotide + CO2 + diphosphate = quinolinate + 5-phospho-alpha-D-ribose 1-diphosphate + 2 H(+) [RHEA:12733]
